Carbon fixation pathways in prokaryotes in Borrelia garinii (strain PBi)
Subsystem of Path2Models BMID000000140829, a genome-scale metabolic model of Borrelia garinii (strain PBi). It holds 11 reactions and 9 genes.
The model assigns no subsystems; reactions are grouped by the KEGG pathway of their KEGG reaction, so a group may be only a fragment of its pathway. Arrows are two-way because the pipeline did not curate directions.

1. Acetyl-CoA:acetyl-CoA C-acetyltransferase, EC 2.3.1.16, 2.3.1.9
   CoA + acetoacetyl-CoA(4-) <-> 2 acetyl-CoA(4-)  (intracellular)
   Genes: BG_RS00530

2. acetyl-CoA:phosphate acetyltransferase, EC 2.3.1.8
   CoA + acetyl phosphate(2-) <-> acetyl-CoA(4-) + phosphate  (intracellular)
   Genes: pta or MetaCyc_BG0602_MONOMER

3. ATP:acetate phosphotransferase, EC 2.7.2.1, 2.7.2.15
   acetyl phosphate(2-) + ADP <-> acetate + ATP  (intracellular)
   Genes: BG_RS03115 or MetaCyc_BG0641_MONOMER

4. 5,10-methylenetetrahydrofolate:NADP+ oxidoreductase, EC 1.5.1.5
   (6R)-5,10-methylenetetrahydrofolate + NADP(+) <-> (6R)-5,10-methenyltetrahydrofolate + NADPH  (intracellular)
   Genes: BG_RS00130 or MetaCyc_BG0026_MONOMER

5. 5,10-Methenyltetrahydrofolate 5-hydrolase (decyclizing), EC 3.5.4.9, 6.3.4.3
   H2O + (6R)-5,10-methenyltetrahydrofolate <-> H(+) + 10-formyltetrahydrofolate(2-)  (intracellular)
   Genes: BG_RS00130

6. Formate:tetrahydrofolate ligase (ADP-forming), EC 3.5.4.9, 6.3.4.3
   ATP + formate + (6S)-5,6,7,8-tetrahydrofolate <-> 10-formyltetrahydrofolate(2-) + ADP + phosphate  (intracellular)

7. ATP:pyruvate,water phosphotransferase, EC 2.7.9.2
   H2O + pyruvate + ATP <-> 2 H(+) + AMP + phosphoenolpyruvate + phosphate  (intracellular)
   Genes: pyk

8. (S)-malate:NAD+ oxidoreductase, EC 1.1.1.299, 1.1.1.37, 1.1.1.38
   H(+) + NADH(2-) + oxaloacetate <-> NAD(+) + (S)-malate  (intracellular)
   Genes: MetaCyc_BG0088_MONOMER

9. (S)-malate hydro-lyase (fumarate-forming), EC 4.2.1.2
   H2O + fumarate(2-) <-> (S)-malate  (intracellular)

10. 5-methyltetrahydrofolate:NAD+ oxidoreductase, EC 1.5.1.20
   H(+) + NADH(2-) + (6R)-5,10-methylenetetrahydrofolate <-> 5-methyltetrahydrofolate(2-) + NAD(+)  (intracellular)

11. citrate hydro-lyase (cis-aconitate-forming), EC 4.2.1.3, 4.2.1.4
   H2O + cis-aconitate(3-) <-> citrate  (intracellular)